Pyruvate Kinase Deficiency (SMP0120842, PW122103)

Organism: Rattus norvegicus
Category: Metabolite Pathway / Disease

Summary
Pyruvate kinase deficiency is a genetic disorder. It affects red blood cells in the body. Patients are affected by a condition called chronic hemolytic anemia, which is where red blood cells undergo hemolysis before they are meant to which causes anemia in the patient. Symptoms of this condition can include jaundice, fatigue, dyspnea and splenomegaly. Gallstones are also common to patients with this disorder. This disorder is diagnosed through genetic testing. In mild cases, no treatment is required. Patients with more severe cases may require blood transfusions, and occasionally the spleen is removed to aid with the reduction of red blood cell destruction.

Proteins
Hydroxyacylglutathione hydrolase, mitochondrial (Hagh, Q4V8M8); Acetyl-CoA acetyltransferase, mitochondrial (Acat1, P17764); Pyruvate kinase PKLR (Pklr, Q64618); Ferricytochrome c; Ferrocytochrome c; Phosphoenolpyruvate carboxykinase, cytosolic [GTP] (Pck1, P07379); Malate dehydrogenase, cytoplasmic (Mdh1, Q6PCV2); NADP-dependent malic enzyme (Me1, P13697); D-3-phosphoglycerate dehydrogenase (Phgdh, Q546Q9); Acetyl-CoA carboxylase 1 (Acaca, P97902); Acyl-coenzyme A thioesterase 12 (Acot12, Q99NB7); Acylphosphatase-2 (Acyp2, P35745); Aldehyde dehydrogenase, mitochondrial (Aldh2, Q91ZD7); Acyl-CoA synthetase short-chain family member 2 (Acss2, G3V9U0); D-2-hydroxyglutarate dehydrogenase, mitochondrial (D2hgdh, P84850); Lactoylglutathione lyase (Glo1, Q6P7Q4); Pyruvate dehydrogenase E1 component subunit beta, mitochondrial (Pdhb, Q6AY95); Pyruvate dehydrogenase E1 component subunit alpha, somatic form, mitochondrial (Pdha1, P26284); Dihydrolipoyllysine-residue acetyltransferase component of pyruvate dehydrogenase complex, mitochondrial (Dlat, Q3B7V7); Aldose reductase (Akr1b1, P07943); Dihydrolipoyl dehydrogenase, mitochondrial (Dld, Q6P6R2)

Metabolites
Acetaldehyde; Acetic acid; Acetoacetyl-CoA; Acetyl adenylate; Acetyl-CoA; Acetylphosphate; Adenosine diphosphate; Adenosine monophosphate; Adenosine triphosphate; Carbon dioxide; Coenzyme A; D-Lactaldehyde; D-Lactic acid; Dihydrolipoamide; Glutathione; Guanosine diphosphate; Guanosine triphosphate; Hydrogen Ion; Hydrogen carbonate; L-Lactic acid; L-Malic acid; Lactaldehyde; Lipoamide; Malonyl-CoA; NAD; NADH; NADP; NADPH; Oxalacetic acid; Phosphate; Phosphoenolpyruvic acid; Phosphoric acid; Propylene glycol; Pyrophosphate; Pyruvaldehyde; Pyruvic acid; S-Acetyldihydrolipoamide-E; S-Lactoylglutathione; Water

Reactions
1. NAD + L-Malic acid <=> Hydrogen Ion + NADH + Oxalacetic acid; enzyme: Malate dehydrogenase, cytoplasmic (Mdh1); in Cytoplasm
2. Oxalacetic acid + Guanosine triphosphate <=> Carbon dioxide + Phosphoenolpyruvic acid + Guanosine diphosphate; enzyme: Phosphoenolpyruvate carboxykinase, cytosolic [GTP] (Pck1); EC 4.1.1.32; in Cytoplasm
3. L-Malic acid [Mitochondrion] + NADP [Mitochondrion] <=> Carbon dioxide [Mitochondrion] + Hydrogen Ion [Cytoplasm] + Pyruvic acid [Cytoplasm] + NADPH [Mitochondrion]; enzyme: NADP-dependent malic enzyme (Me1) in Cytoplasm
4. Pyruvic acid + Hydrogen carbonate + Adenosine triphosphate => Oxalacetic acid + Adenosine diphosphate + Phosphate; enzyme: Pyruvate carboxylase, mitochondrial; EC 6.4.1.1; in Cytoplasm
5. Pyruvic acid + Adenosine triphosphate <=> Adenosine diphosphate + Phosphoenolpyruvic acid; enzyme: Pyruvate kinase PKLR (Pklr); EC 2.7.1.40; in Cytoplasm
6. D-Lactaldehyde + NAD <=> Hydrogen Ion + Pyruvaldehyde + NADH; enzyme: D-3-phosphoglycerate dehydrogenase (Phgdh); in Cytoplasm
7. Hydrogen Ion + NADPH + Lactaldehyde => Propylene glycol + NADP; enzyme: Aldose reductase (Akr1b1); EC 1.1.1.21; in Cytoplasm
8. Acetoacetyl-CoA + Coenzyme A => 2 Acetyl-CoA; enzyme: Acetyl-CoA acetyltransferase, mitochondrial (Acat1); EC 2.3.1.9; in Mitochondrion
9. Hydrogen carbonate + Adenosine triphosphate + Acetyl-CoA => Malonyl-CoA + Phosphoric acid + Adenosine diphosphate; enzyme: Acetyl-CoA carboxylase 1 (Acaca); in Cytoplasm
10. Water + Acetyl-CoA => Coenzyme A + Acetic acid; enzyme: Acyl-coenzyme A thioesterase 12 (Acot12); EC 3.1.2.1; in Cytoplasm
11. Adenosine triphosphate + Acetic acid <=> Acetyl adenylate + Pyrophosphate; enzyme: Acyl-CoA synthetase short-chain family member 2 (Acss2); EC 6.2.1.1; in Cytoplasm
12. Acetylphosphate + Water => Acetic acid + Phosphoric acid; enzyme: Acylphosphatase-2 (Acyp2); EC 3.6.1.7; in Cytoplasm
13. Adenosine monophosphate + Acetoacetyl-CoA + Pyrophosphate => Acetyl adenylate + Adenosine triphosphate + Acetaldehyde; enzyme: Acyl-CoA synthetase short-chain family member 2 (Acss2); EC 6.2.1.1; in Cytosol
14. Acetaldehyde + NAD + Water => Hydrogen Ion + Acetic acid + NADH; enzyme: Aldehyde dehydrogenase, mitochondrial (Aldh2); EC 1.2.1.3; in Mitochondrion
15. Water + S-Lactoylglutathione => D-Lactic acid + Hydrogen Ion + Glutathione; enzyme: Hydroxyacylglutathione hydrolase, mitochondrial (Hagh); EC 3.1.2.6; in Cytoplasm
16. 2 Ferricytochrome c + D-Lactic acid <=> 2 Ferrocytochrome c + 2 Hydrogen Ion + Pyruvic acid; enzyme: D-2-hydroxyglutarate dehydrogenase, mitochondrial (D2hgdh); EC 1.1.2.4; in Mitochondrion
17. L-Lactic acid + NAD <=> Pyruvic acid + Hydrogen Ion + NADH; EC 1.1.1.27; in Cytoplasm
18. S-Lactoylglutathione <=> Pyruvaldehyde + Glutathione; enzyme: Lactoylglutathione lyase (Glo1); EC 4.4.1.5; in Cytoplasm
19. Lipoamide + Pyruvic acid => Carbon dioxide + S-Acetyldihydrolipoamide-E; enzyme: Pyruvate dehydrogenase E1 (Pdha1, Pdhb); EC 1.2.4.1; in Mitochondrion
20. Coenzyme A + S-Acetyldihydrolipoamide-E => Dihydrolipoamide + Acetyl-CoA; enzyme: Dihydrolipoyllysine-residue acetyltransferase component of pyruvate dehydrogenase complex, mitochondrial (Dlat); EC 2.3.1.12; in Cytoplasm
21. NAD + Dihydrolipoamide => Lipoamide + Hydrogen Ion + NADH; enzyme: Dihydrolipoyl dehydrogenase E3 (Dld); EC 1.8.1.4; in Mitochondrion

Linked pathways
Ketone Body Metabolism (SMP0000071) via Acetoacetyl-CoA; Valine, Leucine, and Isoleucine Degradation (SMP0000032) via Pyruvic acid; Glycolysis (SMP0000040) via Phosphoenolpyruvic acid; Nicotinate and Nicotinamide Metabolism (SMP0000048) via Pyruvic acid; Citric Acid Cycle (SMP0000057) via Oxalacetic acid; Glycine and Serine Metabolism (SMP0000004) via Pyruvaldehyde; Propanoate Metabolism (SMP0000016) via Acetyl-CoA

References
PMID 4942588, PMID 8522203, PMID 8687410, PMID 15489334, PMID 3873645, PMID 2991914, PMID 3654663, PMID 3002799, PMID 3080337, PMID 2993287, PMID 2909519, PMID 22673903